A KEGG organism pathway
Organism: Microbacterium oleivorans (Prokaryotes > Bacteria > Actinomycetota > Microbacterium)
Projected from a reference pathway through KEGG orthologs, so not all of it need apply to this organism.

## Genes
- ku (BWL13_01653): Non-homologous end joining protein Ku [K10979]
- ligD_2 (BWL13_01654): Multifunctional non-homologous end joining protein LigD [K01971; EC 6.5.1.1]
- ligD_1 (BWL13_00643): Multifunctional non-homologous end joining DNA repair protein LigD [K01971; EC 6.5.1.1]

The pathway described above: Non-homologous end-joining - Microbacterium oleivorans
KEGG pathway moo03450
Class: Genetic Information Processing > Replication and repair

Nonhomologous end joining (NHEJ) eliminates DNA double-strand breaks (DSBs) by direct ligation. NHEJ involves binding of the KU heterodimer to double-stranded DNA ends, recruitment of DNA-PKcs (MRX complex in yeast), processing of ends, and recruitment of the DNA ligase IV (LIG4)-XRCC4 complex, which brings about ligation. A recent study shows that bacteria accomplish NHEJ using just two proteins (Ku and DNA ligase), whereas eukaryotes require many factors. NHEJ repairs DSBs at all stages of the cell cycle, bringing about the ligation of two DNA DSBs without the need for sequence homology, and so is error-prone.
